Organism: Modestobacter muralis. Proteins placed by automatic annotation (unreviewed entries).

Sub-pathway: pyridoxal 5'-phosphate from pyridoxine 5'-phosphate
Step 1 of 1: pyridoxal 5'-phosphate synthase (EC 1.4.3.5). Genes: pdxH (GCU67_11445, A0A6P0EV57)
  pyridoxine 5'-phosphate + O2 = pyridoxal 5'-phosphate + H2O2 [RHEA:15149]
  pyridoxamine 5'-phosphate + O2 + H2O = pyridoxal 5'-phosphate + H2O2 + NH4(+) [RHEA:15817]

Pathway: pyridoxal 5'-phosphate salvage (cofactor metabolism) in Modestobacter muralis.
